Organism: Aspergillus uvarum CBS 121591. Proteins placed by automatic annotation (unreviewed entries).

Sub-pathway: L-threonine from L-aspartate
Step 3 of 5: homoserine dehydrogenase (EC 1.1.1.3). Genes: BO82DRAFT_326192 (A0A319CTP4)
  L-homoserine + NADP(+) = L-aspartate 4-semialdehyde + NADPH + H(+) [RHEA:15761]
Step 4 of 5: homoserine kinase (EC 2.7.1.39). Genes: BO82DRAFT_300691 (A0A319D6R6)
  L-homoserine + ATP = O-phospho-L-homoserine + ADP + H(+) [RHEA:13985]
Step 5 of 5: threonine synthase (EC 4.2.3.1). Genes: BO82DRAFT_348580 (A0A319BSV2)
  O-phospho-L-homoserine + H2O = L-threonine + phosphate [RHEA:10840]

Pathway: L-threonine biosynthesis (amino-acid biosynthesis) in Aspergillus uvarum CBS 121591.
